Purine nucleoside salvage in Rugamonas rivuli

Class: Purine metabolism. Proteins placed by automatic annotation (unreviewed entries).

Other members. Genes: xapA (GEV01_13290, A0A843SDD2)
